Lipoprotein biosynthesis (N-acyl transfer) in Paracoccus aminophilus JCM 7686

Class: Protein modification. Proteins placed by automatic annotation (unreviewed entries).

Member: apolipoprotein N-acyltransferase (EC 2.3.1.269). Genes: lnt (JCM7686_1083, S5XST5)
  N-terminal S-1,2-diacyl-sn-glyceryl-L-cysteinyl-[lipoprotein] + a glycerophospholipid = N-acyl-S-1,2-diacyl-sn-glyceryl-L-cysteinyl-[lipoprotein] + a 2-acyl-sn-glycero-3-phospholipid + H(+) [RHEA:48228]
